Organism: Setaria italica
Source: MapMan bin assignment (PLAZA 5.0)

Genes assigned to this bin (4):
Seita.5G398800 Seita.8G115500 Seita.3G305500 Seita.5G025900

MapMan bin: Amino acid metabolism > biosynthesis > serine family > glycine > serine hydroxymethyltransferase (SHM)
Identifier: 4.1.4.3.1
Parent bin: Amino acid metabolism > biosynthesis > serine family > glycine
